N-acetylneuraminate metabolism in Dokdonia sinensis

Class: Amino-sugar metabolism. Proteins placed by automatic annotation (unreviewed entries).

Member: N-acylneuraminate cytidylyltransferase (EC 2.7.7.43). Genes: EAX61_11780 (A0A3M0G8P4)
  an N-acylneuraminate + CTP = a CMP-N-acyl-beta-neuraminate + diphosphate [RHEA:11344]
